Pentose phosphate pathway in Thermosulfidibacter takaii ABI70S6
Subsystem of EMBL GEMs Thermosulfidibacter takaii ABI70S6, a genome-scale metabolic model of Thermosulfidibacter takaii ABI70S6. It holds 5 reactions and 4 genes.
The model file names no subsystems; reactions are grouped by the subsystem or pathway that their identifiers have in BiGG, VMH, KEGG or MetaCyc, so a group may be only a fragment of its pathway.

reaction | equation | compartment | EC | gene rule | PMID
RPI: Ribose-5-phosphate isomerase | Alpha-D-Ribose 5-phosphate <=> D-Ribulose 5-phosphate | cytosol | 5.3.1.6 | WP_068549254.1 | -
RPE: Ribulose 5-phosphate 3-epimerase | D-Ribulose 5-phosphate <=> D-Xylulose 5-phosphate | cytosol | 5.1.3.1 | WP_068550718.1 | -
TKT1: Transketolase | Alpha-D-Ribose 5-phosphate + D-Xylulose 5-phosphate <=> Glyceraldehyde 3-phosphate + Sedoheptulose 7-phosphate | cytosol | 2.2.1.1 | WP_068549714.1 | -
TALA: Transaldolase | Glyceraldehyde 3-phosphate + Sedoheptulose 7-phosphate <=> D-Erythrose 4-phosphate + D-Fructose 6-phosphate | cytosol | 2.2.1.2 | WP_068550142.1 | -
TKT2: Transketolase | D-Erythrose 4-phosphate + D-Xylulose 5-phosphate <=> D-Fructose 6-phosphate + Glyceraldehyde 3-phosphate | cytosol | 2.2.1.1 | WP_068549714.1 | -